Clostridiaceae bacterium 14S0207

Carbohydrate-active enzymes of this genome, by CAZy family (locus or protein name [GenBank protein]).
Taxonomy ID: 2082193
Lineage: cellular organisms; Bacteria; Bacillati; Bacillota; Clostridia; Eubacteriales; Clostridiaceae; unclassified Clostridiaceae
Glycoside Hydrolases (GH) in 12 proteins; GlycosylTransferases (GT) in 25 proteins; Carbohydrate Esterases (CE) in 6 proteins; Carbohydrate-Binding Modules (CBM) in 7 proteins

GH2 (1): C3495_01060 [AWZ47516.1]
GH23 (3): C3495_04585 [AWZ48130.1]; C3495_03760 [AWZ49788.1]; C3495_11520 [AWZ49400.1]
GH25 (1): C3495_06075 [AWZ48411.1]
GH65 (1): C3495_13260 [AWZ49705.1]
GH123 (1): C3495_08985 [AWZ48938.1]
GH190 (1): C3495_12805 [AWZ49621.1]
GHnc (2): C3495_11400 [AWZ49377.1]; C3495_11405 [AWZ49378.1]
GT2 (4): C3495_08640 [AWZ48872.1]; C3495_11805 [AWZ49455.1]; C3495_11845 [AWZ49463.1]; C3495_11865 [AWZ49467.1]
GT4 (7): C3495_11815 [AWZ49457.1]; C3495_09930 [AWZ49112.1]; C3495_09920 [AWZ49110.1]; C3495_11200 [AWZ49338.1]; C3495_11225 [AWZ49342.1]; C3495_09890 [AWZ49104.1]; C3495_09590 [AWZ49047.1]
GT26 (1): C3495_09905 [AWZ49107.1]
GT28 (1): C3495_04650 [AWZ48143.1]
GT51 (2): C3495_10510 [AWZ49221.1]; C3495_09840 [AWZ49095.1]
GT84+GH189+GH94 (1): C3495_02500 [AWZ47783.1]
GT111 (1): C3495_11885 [AWZ49471.1]
GT119 (3): C3495_05100 [AWZ48231.1]; C3495_08440 [AWZ48833.1]; C3495_01755 [AWZ47644.1]
GT121 (3): C3495_09910 [AWZ49108.1]; C3495_01090 [AWZ47522.1]; C3495_11855 [AWZ49465.1]
GTnc (2): C3495_04820 (PseG) [AWZ48177.1]; C3495_09895 [AWZ49105.1]
CE4 (6): C3495_03690 [AWZ47969.1]; C3495_10585 [AWZ49233.1]; C3495_08850 (PdaA) [AWZ48912.1]; C3495_10245 (PdaB) [AWZ49173.1]; C3495_10345 [AWZ49192.1]; C3495_09575 [AWZ49044.1]
CBM13 (1): C3495_13795 [AWZ49922.1]
CBM48 (1): C3495_01945 [AWZ47681.1]
CBM50 (4): C3495_05915 [AWZ48381.1]; C3495_11180 [AWZ49334.1]; C3495_10800 [AWZ49272.1]; C3495_14210 [AWZ49996.1]
CBM96 (1): C3495_11950 [AWZ49483.1]